Usp38
Organism: Rattus norvegicus (translated from human by orthology)
Evidence: text mining, prediction, high-throughput screens or automatic expansion of pathway diagrams; not curated as such by hand
Identifier: D3Z8K5

Text-mined or predicted regulation:
- Transcription factors without a cited paper, each regulates transcription of Usp38: A0A8I5ZMQ8, Egr1, Esr1, Ets1, Foxa1, Gata3, Hnf4a, Mitf, Tfap2c [PAZAR, DoRothEA confidence D]